# Biosynthesis of various plant secondary metabolites - Humibacter sp. BT305
KEGG pathway hum00999
Organism: Humibacter sp. BT305 (Prokaryotes > Bacteria > Actinomycetota > Humibacter)
Derived from the reference map by orthology, which does not show that the pathway is active here.
Class: Metabolism > Biosynthesis of other secondary metabolites

## Reactions
L-Methionine => S-Adenosyl-L-methionine. Orthophosphate + Diphosphate + S-Adenosyl-L-methionine <=> ATP + L-Methionine + H2O (R00177, EC 2.5.1.6). Catalysed by S-adenosylmethionine synthetase: DVJ78_11535.
cis-beta-D-Glucosyl-2-hydroxycinnamate => cis-2-Hydroxycinnamate. cis-beta-D-Glucosyl-2-hydroxycinnamate + H2O <=> cis-2-Hydroxycinnamate + D-Glucose (R04998, EC 3.2.1.21). Catalysed by beta-glucosidase: DVJ78_02055, DVJ78_06925, DVJ78_05070; beta-glucosidase: DVJ78_00290, DVJ78_09600.
